Pathway: Nicotinate and nicotinamide metabolism - Drosophila mojavensis
KEGG pathway dmo00760
Organism: Drosophila mojavensis (Eukaryotes > Animals > Insects > Diptera)
Derived from the reference map by orthology, which does not show that the pathway is active here.
Class: Metabolism > Metabolism of cofactors and vitamins

Reactions:
* Nicotinate D-ribonucleotide <=> Nicotinate. Nicotinate D-ribonucleotide + Diphosphate + ADP + Orthophosphate <=> Nicotinate + 5-Phospho-alpha-D-ribose 1-diphosphate + ATP + H2O + H+ (R01724, EC 6.3.4.21). Catalysed by nicotinate phosphoribosyltransferase: Dmoj_GI15168.
* Nicotinate D-ribonucleoside <=> Nicotinate. Nicotinate D-ribonucleoside + Orthophosphate <=> Nicotinate + alpha-D-Ribose 1-phosphate + H+ (R02295, EC 2.4.2.1). Catalysed by purine-nucleoside phosphorylase: Dmoj_GI12534.
* Nicotinamide-beta-riboside <=> Nicotinamide. Nicotinamide-beta-riboside + Orthophosphate <=> Nicotinamide + alpha-D-Ribose 1-phosphate (R02294, EC 2.4.2.1). Catalysed by purine-nucleoside phosphorylase: Dmoj_GI12534.

Compounds on the reference map, across all species:
NAD+; NADP+; Pyruvate; Succinate; L-Aspartate; Glycerone phosphate; Fumarate; Nicotinamide; Propanoate; Succinate semialdehyde; Nicotinate; 4-Aminobutanoate; Nicotinamide D-ribonucleotide; Nicotine; Deamino-NAD+; 2,3-Dimethylmaleate; 6-Hydroxynicotinate; (S)-6-Hydroxynicotine; 2,5-Dihydroxypyridine; Nicotinate D-ribonucleotide; 6-Hydroxypseudooxynicotine; Maleic acid; Maleamate; Methylitaconate; 1-Methylnicotinamide; 2-Methyleneglutarate; (R)-6-Hydroxynicotine; 2,6-Dihydroxypyridine; Nicotinamide-beta-riboside; 2,3,6-Trihydroxypyridine; (2R,3S)-2,3-Dimethylmalate; Quinolinate; 6-Oxo-1,4,5,6-tetrahydronicotinate; Nicotinurate; Iminoaspartate; Nicotinate D-ribonucleoside; N1-Methyl-2-pyridone-5-carboxamide; N1-Methyl-4-pyridone-5-carboxamide; 1-Methylpyrrolinium; 2,6-Dihydroxynicotinate; 2,6-Dihydroxypseudooxynicotine; 4-Methylaminobutyrate; 2,6-Dihydroxy-N-methylmyosmine; Blue pigment; 2-Formylglutarate; (R)-Nicotine; (S)-2-(Hydroxymethyl)glutarate; N-Formylmaleamic acid; 4-Oxo-1-(3-pyridyl)-1-butanone; 3-Succinoylpyridine; 6-Hydroxy-3-succinoylpyridine; Pseudooxynicotine; 3,3'-Bipyridine-2,2',5,5',6,6'-hexol; 5-(N-Methyl-4,5-dihydro-1H-pyrrol-2-yl)pyridin-2-ol; N-Methylmyosmine

Related pathways:
* Citrate cycle (TCA cycle); Alanine, aspartate and glutamate metabolism; Tryptophan metabolism; Pyruvate metabolism
